One subsystem of EMBL GEMs Cystobacter fuscus DSM 2262, a genome-scale metabolic model of Cystobacter fuscus DSM 2262: 6 reactions and 3 genes.
The model file names no subsystems; reactions are grouped by the subsystem or pathway that their identifiers have in BiGG, VMH, KEGG or MetaCyc, so a group may be only a fragment of its pathway.

- ATP + R Mevalonate → ADP + H+ + R 5 Phosphomevalonate in the cytosol. Mevalonate kinase  atp (EC 2.7.1.36), encoded by WP_002627393.1.
- ATP + R 5 Phosphomevalonate → ADP + R 5 Diphosphomevalonate in the cytosol. Phosphomevalonate kinase (EC 2.7.4.2), encoded by WP_002623242.1.
- ATP + R 5 Diphosphomevalonate → ADP + CO2 + Isopentenyl diphosphate + Phosphate in the cytosol. Diphosphomevalonate decarboxylase (EC 4.1.1.33), encoded by WP_020917989.1.
- CTP + R Mevalonate → CDP + H+ + R 5 Phosphomevalonate in the cytosol. Mevalonate kinase  ctp (EC 2.7.1.36), encoded by WP_002627393.1.
- GTP + R Mevalonate → GDP + H+ + R 5 Phosphomevalonate in the cytosol. Mevalonate kinase  gtp (EC 2.7.1.36), encoded by WP_002627393.1.
- UTP + R Mevalonate → H+ + UDP + R 5 Phosphomevalonate in the cytosol. Mevalonate kinase  utp (EC 2.7.1.36), encoded by WP_002627393.1.

Subsystem: Sterol Biosynthesis